Organism: Setaria viridis
Source: PlantRegMap
Method: promoter scan with the factor's binding motif, no further support

Genes with the motif in their promoter (854):
Sevir.5G071300, Sevir.3G342200, Sevir.5G170200, Sevir.9G504600, Sevir.3G317600, Sevir.7G027200, Sevir.2G031500, Sevir.7G261700, Sevir.1G373600, Sevir.5G088100, Sevir.1G044400, Sevir.2G150600, Sevir.4G185400, Sevir.4G218300, Sevir.2G239400, Sevir.3G120900, Sevir.7G315600, Sevir.4G026600, Sevir.7G101400, Sevir.9G033800, Sevir.3G336700, Sevir.8G098900, Sevir.7G215600, Sevir.4G072100, Sevir.1G066800,
Sevir.2G266500, Sevir.5G476100, Sevir.8G094500, Sevir.7G302700, Sevir.9G583500, Sevir.3G063300, Sevir.2G395700, Sevir.2G436900, Sevir.3G010900, Sevir.7G170000, Sevir.5G054700, Sevir.1G320700, Sevir.8G057900, Sevir.5G129200, Sevir.7G057800, Sevir.7G027400, Sevir.3G054900, Sevir.8G067700, Sevir.2G182700, Sevir.9G432000, Sevir.5G206800, Sevir.8G206700, Sevir.3G018100, Sevir.4G150000, Sevir.1G141700,
Sevir.9G289800, Sevir.6G119000, Sevir.4G224700, Sevir.5G104400, Sevir.6G033100, Sevir.7G090300, Sevir.9G260300, Sevir.9G006600, Sevir.8G243100, Sevir.4G241500, Sevir.3G362000, Sevir.8G243200, Sevir.2G206100, Sevir.4G144600, Sevir.5G304600, Sevir.5G277300, Sevir.6G017300, Sevir.9G383000, Sevir.4G137500, Sevir.1G184800, Sevir.6G038300, Sevir.5G192300, Sevir.5G423300, Sevir.5G064200, Sevir.3G355900,
Sevir.2G004400, Sevir.2G267000, Sevir.4G224900, Sevir.4G275600, Sevir.9G527300, Sevir.8G191800, Sevir.1G173500, Sevir.2G305200, Sevir.2G132000, Sevir.3G234400, Sevir.1G118600, Sevir.1G030800, Sevir.2G054700, Sevir.2G322600, Sevir.7G320200, Sevir.5G199000, Sevir.4G046700, Sevir.8G249100, Sevir.4G179600, Sevir.8G101200, Sevir.2G402500, Sevir.9G220400, Sevir.2G359400, Sevir.5G086600, Sevir.2G399600,
Sevir.9G174900, Sevir.8G030200, Sevir.2G054400, Sevir.1G039600, Sevir.9G554600, Sevir.9G067500, Sevir.1G297500, Sevir.6G120500, Sevir.7G012800, Sevir.9G499800, Sevir.6G207800, Sevir.9G563100, Sevir.3G203400, Sevir.9G124300, Sevir.5G008900, Sevir.3G392200, Sevir.1G241900, Sevir.3G386500, Sevir.2G255300, Sevir.8G121900, Sevir.3G289900, Sevir.6G128500, Sevir.8G195900, Sevir.8G139200, Sevir.3G005700,
Sevir.3G208800, Sevir.6G108400, Sevir.2G381400, Sevir.8G045500, Sevir.1G166100, Sevir.5G290100, Sevir.9G429200, Sevir.7G071000, Sevir.2G181700, Sevir.8G226900, Sevir.9G162900, Sevir.5G404700, Sevir.2G012000, Sevir.6G250000, Sevir.5G305300, Sevir.4G175100, Sevir.9G288000, Sevir.2G144000, Sevir.5G153700, Sevir.9G363500, Sevir.3G369800, Sevir.8G206000, Sevir.8G067100, Sevir.6G169900, Sevir.9G372300,
Sevir.3G226300, Sevir.3G388600, Sevir.7G215500, Sevir.7G319900, Sevir.3G333800, Sevir.2G335300, Sevir.4G286800, Sevir.1G158500, Sevir.2G220700, Sevir.6G146300, Sevir.2G371200, Sevir.6G145600, Sevir.5G066300, Sevir.5G088000, Sevir.7G298300, Sevir.1G018500, Sevir.9G117000, Sevir.5G070600, Sevir.2G248700, Sevir.9G144200, Sevir.4G213400, Sevir.3G243600, Sevir.9G369900, Sevir.2G246500, Sevir.1G305400,
Sevir.9G453900, Sevir.9G512000, Sevir.2G186600, Sevir.7G112500, Sevir.3G170800, Sevir.1G316300, Sevir.3G127900, Sevir.2G019200, Sevir.5G154600, Sevir.7G139500, Sevir.8G254400, Sevir.9G163100, Sevir.7G004000, Sevir.1G153400, Sevir.6G207600, Sevir.4G045000, Sevir.2G280900, Sevir.9G186800, Sevir.7G172700, Sevir.2G104300, Sevir.8G243800, Sevir.3G189000, Sevir.3G030000, Sevir.5G347300, Sevir.1G358000,
Sevir.7G057600, Sevir.3G010400, Sevir.1G247100, Sevir.1G344400, Sevir.6G063200, Sevir.8G210500, Sevir.1G385900, Sevir.9G109400, Sevir.9G174600, Sevir.6G260300, Sevir.5G054400, Sevir.5G066200, Sevir.7G089500, Sevir.6G154700, Sevir.3G020300, Sevir.5G206000, Sevir.3G027700, Sevir.2G012800, Sevir.1G384000, Sevir.6G008600, Sevir.5G136000, Sevir.6G005700, Sevir.3G153200, Sevir.2G371900, Sevir.5G450000,
Sevir.4G299500, Sevir.4G137800, Sevir.5G176500, Sevir.1G184300, Sevir.1G351800, Sevir.3G252500, Sevir.1G280000, Sevir.7G084000, Sevir.2G242900, Sevir.9G360100, Sevir.1G382400, Sevir.9G142900, Sevir.9G522200, Sevir.7G268900, Sevir.6G250200, Sevir.3G004600, Sevir.4G015100, Sevir.4G005500, Sevir.4G202400, Sevir.9G365400, Sevir.2G455300, Sevir.2G330000, Sevir.J004400, Sevir.3G110000, Sevir.7G135000,
Sevir.5G340300, Sevir.1G384100, Sevir.7G064700, Sevir.4G077400, Sevir.3G254800, Sevir.4G174300, Sevir.3G217600, Sevir.9G505300, Sevir.1G086400, Sevir.1G271700, Sevir.4G200300, Sevir.9G107800, Sevir.3G126000, Sevir.3G026700, Sevir.5G319300, Sevir.2G216200, Sevir.1G241800, Sevir.4G193900, Sevir.9G236400, Sevir.6G206300, Sevir.2G098700, Sevir.5G228400, Sevir.7G293400, Sevir.2G219500, Sevir.2G405600,
Sevir.6G225300, Sevir.6G122300, Sevir.9G020400, Sevir.1G069500, Sevir.8G159700, Sevir.1G258200, Sevir.7G215000, Sevir.9G015700, Sevir.9G454900, Sevir.4G287000, Sevir.6G066300, Sevir.7G030100, Sevir.2G107100, Sevir.2G360500, Sevir.4G270600, Sevir.7G325000, Sevir.2G338500, Sevir.6G197400, Sevir.1G385800, Sevir.7G273800, Sevir.8G246700, Sevir.4G173500, Sevir.2G382900, Sevir.9G075300, Sevir.2G192600,
Sevir.9G148300, Sevir.1G143900, Sevir.7G164100, Sevir.2G405400, Sevir.9G401600, Sevir.9G412500, Sevir.4G018100, Sevir.8G090400, Sevir.3G185600, Sevir.1G267800, Sevir.6G066800, Sevir.9G336500, Sevir.1G371000, Sevir.3G396000, Sevir.1G376000, Sevir.5G448400, Sevir.2G190500, Sevir.5G263500, Sevir.4G301600, Sevir.2G125300, Sevir.4G246000, Sevir.7G160900, Sevir.3G308400, Sevir.3G098400, Sevir.5G445300,
Sevir.6G150700, Sevir.2G367300, Sevir.5G043500, Sevir.7G124200, Sevir.2G258000, Sevir.7G212400, Sevir.8G156800, Sevir.1G089900, Sevir.3G067600, Sevir.1G341600, Sevir.1G302400, Sevir.3G097300, Sevir.4G205200, Sevir.3G092300, Sevir.4G020500, Sevir.9G271000, Sevir.5G438100, Sevir.4G198600, Sevir.2G284900, Sevir.1G215800, Sevir.9G124800, Sevir.5G085800, Sevir.4G126200, Sevir.6G103600, Sevir.6G000600,
Sevir.8G090800, Sevir.9G429500, Sevir.2G365300, Sevir.2G354900, Sevir.5G346800, Sevir.2G150300, Sevir.1G073600, Sevir.9G557800, Sevir.6G064600, Sevir.3G292900, Sevir.1G107500, Sevir.2G172400, Sevir.3G024400, Sevir.5G220100, Sevir.8G101300, Sevir.2G281000, Sevir.6G218600, Sevir.7G079100, Sevir.9G049800, Sevir.4G026700, Sevir.6G223400, Sevir.8G171100, Sevir.2G255100, Sevir.1G368900, Sevir.8G194500,
Sevir.1G108200, Sevir.7G242500, Sevir.1G059800, Sevir.5G271200, Sevir.7G052400, Sevir.9G471200, Sevir.9G577600, Sevir.7G309600, Sevir.7G246100, Sevir.1G280100, Sevir.9G111500, Sevir.9G218200, Sevir.5G282400, Sevir.7G178600, Sevir.6G255400, Sevir.3G152800, Sevir.7G048000, Sevir.6G151900, Sevir.3G137800, Sevir.4G112600, Sevir.8G196400, Sevir.8G070600, Sevir.9G303900, Sevir.6G124400, Sevir.7G142100,
Sevir.5G199800, Sevir.1G343000, Sevir.1G158800, Sevir.5G174700, Sevir.2G292800, Sevir.4G286900, Sevir.8G186300, Sevir.4G136100, Sevir.5G223300, Sevir.3G415100, Sevir.7G246200, Sevir.3G286400, Sevir.5G306100, Sevir.2G409900, Sevir.4G288800, Sevir.1G092100, Sevir.1G124600, Sevir.9G200300, Sevir.6G111200, Sevir.4G179500, Sevir.5G373600, Sevir.7G183200, Sevir.5G169900, Sevir.3G290400, Sevir.3G037500,
Sevir.7G178500, Sevir.1G054200, Sevir.4G221700, Sevir.3G063200, Sevir.2G038400, Sevir.1G288700, Sevir.3G199000, Sevir.9G347400, Sevir.1G206600, Sevir.5G363400, Sevir.9G028400, Sevir.8G033300, Sevir.9G136900, Sevir.3G029900, Sevir.2G287600, Sevir.2G220100, Sevir.3G380400, Sevir.8G223300, Sevir.7G146900, Sevir.9G350600, Sevir.5G282600, Sevir.7G325400, Sevir.5G361400, Sevir.3G122000, Sevir.5G366500,
Sevir.7G115900, Sevir.9G365500, Sevir.8G046500, Sevir.1G362500, Sevir.9G230900, Sevir.9G421300, Sevir.9G455300, Sevir.7G156700, Sevir.2G058500, Sevir.3G322100, Sevir.3G379700, Sevir.4G054200, Sevir.8G192700, Sevir.1G074300, Sevir.5G397700, Sevir.1G318600, Sevir.5G100300, Sevir.2G363700, Sevir.3G214000, Sevir.3G094700, Sevir.9G538900, Sevir.3G046800, Sevir.5G448100, Sevir.2G114500, Sevir.7G127100,
Sevir.5G474200, Sevir.2G101900, Sevir.1G133100, Sevir.2G353600, Sevir.9G190800, Sevir.3G250100, Sevir.1G168900, Sevir.1G298900, Sevir.2G225200, Sevir.3G240500, Sevir.2G326400, Sevir.6G120900, Sevir.5G406600, Sevir.4G173400, Sevir.2G137000, Sevir.6G072000, Sevir.2G447000, Sevir.1G278700, Sevir.6G008200, Sevir.9G563200, Sevir.5G215900, Sevir.7G095100, Sevir.9G377600, Sevir.3G059600, Sevir.9G232000,
Sevir.3G006600, Sevir.9G220000, Sevir.2G026800, Sevir.9G312900, Sevir.2G159900, Sevir.2G104800, Sevir.3G060200, Sevir.6G090800, Sevir.6G081900, Sevir.2G206900, Sevir.8G255700, Sevir.5G025200, Sevir.2G269000, Sevir.7G320400, Sevir.9G093100, Sevir.3G195800, Sevir.9G353900, Sevir.4G011200, Sevir.4G180500, Sevir.7G293900, Sevir.4G108000, Sevir.1G221700, Sevir.9G159700, Sevir.9G359400, Sevir.9G443000,
Sevir.1G329600, Sevir.2G257200, Sevir.2G298800, Sevir.6G238500, Sevir.5G072500, Sevir.6G223300, Sevir.3G216100, Sevir.5G155000, Sevir.4G003300, Sevir.9G382800, Sevir.4G292200, Sevir.8G136600, Sevir.2G368000, Sevir.9G564600, Sevir.6G151600, Sevir.7G127500, Sevir.9G223900, Sevir.5G355100, Sevir.1G339200, Sevir.1G037900, Sevir.3G173900, Sevir.6G239000, Sevir.5G071100, Sevir.7G054700, Sevir.4G003400,
Sevir.5G163500, Sevir.5G262900, Sevir.8G180200, Sevir.5G030500, Sevir.4G238800, Sevir.4G186800, Sevir.7G301300, Sevir.2G453800, Sevir.2G455200, Sevir.3G251900, Sevir.2G141500, Sevir.2G457000, Sevir.5G042500, Sevir.4G199500, Sevir.4G036800, Sevir.2G377800, Sevir.1G289700, Sevir.9G306200, Sevir.2G162500, Sevir.9G303200, Sevir.2G298400, Sevir.9G003000, Sevir.9G180800, Sevir.7G037500, Sevir.5G171900,
Sevir.3G284800, Sevir.5G410900, Sevir.1G269500, Sevir.7G276300, Sevir.8G247700, Sevir.3G039700, Sevir.4G118700, Sevir.7G121500, Sevir.7G324200, Sevir.5G243200, Sevir.J006200, Sevir.3G343200, Sevir.9G545200, Sevir.1G193800, Sevir.7G149200, Sevir.7G048600, Sevir.2G038800, Sevir.8G252700, Sevir.5G276800, Sevir.9G508500, Sevir.4G001300, Sevir.2G271000, Sevir.5G029300, Sevir.3G242900, Sevir.9G454400,
Sevir.6G140800, Sevir.6G163600, Sevir.3G394500, Sevir.2G038900, Sevir.2G433500, Sevir.6G153700, Sevir.5G280700, Sevir.5G295500, Sevir.3G413800, Sevir.2G144100, Sevir.9G577100, Sevir.4G095000, Sevir.4G300100, Sevir.2G366000, Sevir.4G051800, Sevir.2G178400, Sevir.5G016500, Sevir.5G271100, Sevir.7G094600, Sevir.2G279100, Sevir.3G140900, Sevir.2G361100, Sevir.3G361900, Sevir.7G186100, Sevir.5G226700,
Sevir.5G006600, Sevir.2G179200, Sevir.3G088700, Sevir.9G474100, Sevir.9G361100, Sevir.5G106700, Sevir.8G065500, Sevir.7G231100, Sevir.8G134100, Sevir.9G275300, Sevir.2G077600, Sevir.4G167400, Sevir.5G351000, Sevir.2G301400, Sevir.7G138300, Sevir.2G066900, Sevir.6G133100, Sevir.1G056500, Sevir.1G152800, Sevir.9G574800, Sevir.1G243000, Sevir.1G289800, Sevir.7G286200, Sevir.7G091300, Sevir.9G065900,
Sevir.8G120600, Sevir.9G021400, Sevir.9G438300, Sevir.9G571000, Sevir.5G347000, Sevir.8G101400, Sevir.7G209600, Sevir.5G279900, Sevir.4G134400, Sevir.5G197100, Sevir.1G018200, Sevir.9G306000, Sevir.3G216800, Sevir.3G079900, Sevir.5G240600, Sevir.9G006700, Sevir.2G083500, Sevir.2G090400, Sevir.5G288000, Sevir.7G244300, Sevir.6G122400, Sevir.8G006600, Sevir.1G379800, Sevir.5G356200, Sevir.9G367900,
Sevir.9G142800, Sevir.5G072300, Sevir.3G120200, Sevir.9G024800, Sevir.2G410700, Sevir.5G475200, Sevir.3G298000, Sevir.4G074100, Sevir.1G106700, Sevir.9G218400, Sevir.3G239400, Sevir.6G091900, Sevir.9G542600, Sevir.3G036000, Sevir.8G164100, Sevir.2G137900, Sevir.2G426300, Sevir.2G150000, Sevir.3G024700, Sevir.6G129800, Sevir.7G208500, Sevir.1G344700, Sevir.6G057200, Sevir.9G078400, Sevir.4G073800,
Sevir.7G013400, Sevir.9G050100, Sevir.4G137100, Sevir.6G168400, Sevir.2G001700, Sevir.7G146100, Sevir.9G326800, Sevir.2G246400, Sevir.1G051800, Sevir.7G177200, Sevir.4G072700, Sevir.6G201500, Sevir.9G238400, Sevir.3G038800, Sevir.3G306000, Sevir.6G158000, Sevir.8G223900, Sevir.9G159500, Sevir.7G249600, Sevir.8G095900, Sevir.2G442000, Sevir.3G097400, Sevir.5G082400, Sevir.4G021000, Sevir.2G303600,
Sevir.5G470900, Sevir.2G253300, Sevir.3G354800, Sevir.5G023300, Sevir.9G042100, Sevir.8G151200, Sevir.8G082100, Sevir.2G335200, Sevir.7G335100, Sevir.7G163400, Sevir.2G004500, Sevir.7G134500, Sevir.3G152700, Sevir.4G116700, Sevir.4G201300, Sevir.3G025300, Sevir.9G394700, Sevir.3G085300, Sevir.3G328600, Sevir.7G145200, Sevir.5G258500, Sevir.2G094900, Sevir.7G338700, Sevir.5G220000, Sevir.5G165100,
Sevir.8G066900, Sevir.2G396400, Sevir.4G106600, Sevir.9G573700, Sevir.9G065800, Sevir.2G438800, Sevir.4G271300, Sevir.8G101500, Sevir.4G117400, Sevir.8G049400, Sevir.8G190100, Sevir.5G236300, Sevir.5G191900, Sevir.9G192900, Sevir.8G183200, Sevir.8G004000, Sevir.2G456000, Sevir.2G216100, Sevir.4G011500, Sevir.9G274000, Sevir.1G258300, Sevir.4G061400, Sevir.4G146800, Sevir.2G007300, Sevir.3G125500,
Sevir.9G154800, Sevir.4G241600, Sevir.5G322000, Sevir.9G251600, Sevir.4G300800, Sevir.1G130400, Sevir.1G243100, Sevir.8G115200, Sevir.3G026400, Sevir.5G280900, Sevir.6G001000, Sevir.8G057400, Sevir.1G149500, Sevir.7G096900, Sevir.2G402600, Sevir.9G281800, Sevir.9G094100, Sevir.7G235800, Sevir.1G178900, Sevir.6G215800, Sevir.3G379000, Sevir.1G298800, Sevir.1G026100, Sevir.3G008500, Sevir.9G032100,
Sevir.9G511600, Sevir.5G221400, Sevir.1G355100, Sevir.1G236400, Sevir.8G110300, Sevir.4G298300, Sevir.9G229500, Sevir.3G096100, Sevir.3G390300, Sevir.9G068800, Sevir.7G204600, Sevir.2G423000, Sevir.2G167900, Sevir.4G297400, Sevir.3G340400, Sevir.5G129700, Sevir.3G082800, Sevir.4G001700, Sevir.5G249200, Sevir.9G430500, Sevir.9G486200, Sevir.3G126500, Sevir.2G158700, Sevir.6G177200, Sevir.2G114800,
Sevir.4G128400, Sevir.5G005500, Sevir.7G252600, Sevir.9G047400, Sevir.5G150100, Sevir.5G364700, Sevir.5G342500, Sevir.2G095500, Sevir.8G125600, Sevir.3G252300, Sevir.3G416000, Sevir.9G031200, Sevir.2G302600, Sevir.9G522500, Sevir.3G068600, Sevir.3G116700, Sevir.5G401600, Sevir.9G312500, Sevir.3G335000, Sevir.3G157400, Sevir.2G001200, Sevir.1G133000, Sevir.2G039500, Sevir.9G449600, Sevir.8G240800,
Sevir.3G122700, Sevir.3G005300, Sevir.5G426200, Sevir.7G302300

Regulon: Sevir.3G056600 targets
